Organism: Marinicauda salina. Proteins placed by automatic annotation (unreviewed entries).

Sub-pathway: menaquinol from 1,4-dihydroxy-2-naphthoate
Step 2 of 2: demethylmenaquinone methyltransferase (EC 2.1.1.163); 2-methoxy-6-polyprenyl-1,4-benzoquinol methylase (EC 2.1.1.201). Genes: ubiE (DDZ18_01420, A0A2U2BY32)
  a 2-demethylmenaquinol + S-adenosyl-L-methionine = a menaquinol + S-adenosyl-L-homocysteine + H(+) [RHEA:42640]
  a 2-methoxy-6-(all-trans-polyprenyl)benzene-1,4-diol + S-adenosyl-L-methionine = a 5-methoxy-2-methyl-3-(all-trans-polyprenyl)benzene-1,4-diol + S-adenosyl-L-homocysteine + H(+) [RHEA:28286]

Pathway: menaquinone biosynthesis (quinol/quinone metabolism) in Marinicauda salina.
